One subsystem of EMBL GEMs Flexilinea flocculi TC1, a genome-scale metabolic model of Flexilinea flocculi TC1: 3 reactions and 3 genes.
The model file names no subsystems; reactions are grouped by the subsystem or pathway that their identifiers have in BiGG, VMH, KEGG or MetaCyc, so a group may be only a fragment of its pathway.

- L-2-Amino-3-oxobutanoate + Coenzyme A → Acetyl-CoA + Glycine in the cytosol. Glycine C acetyltransferase  irreversible (EC 2.3.1.37), encoded by WP_062277502.1.
- L-Allo-threonine → Acetaldehyde + Glycine in the cytosol. L-allo-Threonine Aldolase (EC 4.1.2.5), encoded by WP_062283187.1.
- L-Threonine → Acetaldehyde + Glycine in the cytosol. Threonine aldolase (EC 4.1.2.5), encoded by WP_062281776.1 or WP_062283187.1.

Genes: WP_062277502.1, WP_062283187.1, WP_062281776.1

Subsystem: Glycine, serine, alanine, and threonine metabolism